Protein lipoylation via endogenous pathway in Algorimicrobium echini

Class: Protein modification. Proteins placed by automatic annotation (unreviewed entries).

Sub-pathway: protein N(6)-(lipoyl)lysine from octanoyl-[acyl-carrier-protein]
Step 1 of 2: lipoyl(octanoyl) transferase (EC 2.3.1.181). Genes: lipB (SAMN04487989_10878, A0A1I5DJX9)
  octanoyl-[ACP] + L-lysyl-[protein] = N(6)-octanoyl-L-lysyl-[protein] + holo-[ACP] + H(+) [RHEA:17665]
Step 2 of 2: lipoyl synthase (EC 2.8.1.8). Genes: lipA (SAMN04487989_10669, A0A1I5CYE4)
  [[Fe-S] cluster scaffold protein carrying a second [4Fe-4S](2+) cluster] + N(6)-octanoyl-L-lysyl-[protein] + 2 oxidized [2Fe-2S]-[ferredoxin] + 2 S-adenosyl-L-methionine + 4 H(+) = [[Fe-S] cluster scaffold protein] + N(6)-[(R)-dihydrolipoyl]-L-lysyl-[protein] + 4 Fe(3+) + 2 hydrogen sulfide + 2 5'-deoxyadenosine + 2 L-methionine + 2 reduced [2Fe-2S]-[ferredoxin] [RHEA:16585]
